L-alanine degradation via transaminase pathway in Drosophila ananassae

Class: Amino-acid degradation. Proteins placed by automatic annotation (unreviewed entries).

Sub-pathway: pyruvate from L-alanine
Step 1 of 1: alanine transaminase (EC 2.6.1.2). Genes: Dana\GF26915 (GF26915, A0A0P9AWY8)
  L-alanine + 2-oxoglutarate = pyruvate + L-glutamate [RHEA:19453]
